A KEGG organism pathway
Organism: Phaeoacremonium minimum (Eukaryotes > Fungi > Ascomycetes > Sordariomycetes)
Projected from a reference pathway through KEGG orthologs, so not all of it need apply to this organism.

Genes
* UCRPA7_2833: putative rho gtpase protein [K04392]
* UCRPA7_1938: putative mitogen-activated protein kinase protein [K04371; EC 2.7.11.24]

Name of this pathway: Toll-like receptor signaling pathway - Phaeoacremonium minimum
KEGG pathway tmn04620
Class: Organismal Systems > Immune system
